RNA processing
Brassica oleracea, MapMan bin assignment (PLAZA 5.0)

Identifier: 16
Child terms with annotated genes: RNA processing > RNA 5'-end capping (11); RNA processing > messenger ribonucleoparticle (mRNP) export (45); RNA processing > organelle machinery (204); RNA processing > pre-mRNA splicing (256); RNA processing > RNA 3'-end processing (59); RNA processing > RNA surveillance (93); RNA processing > RNA modification (146); RNA processing > ribonuclease activities (22); RNA processing > RNA chaperone activities (15); RNA processing > mRNA sequestration (48); RNA processing > mRNA silencing (41)

RNA processing > RNA 5'-end capping (11):
BolC1t04317H, BolC3t12618H, BolC3t17864H, BolC5t29949H, BolC5t33080H, BolC5t33544H, BolC5t34534H, BolC7t43217H, BolC7t44572H, BolC8t50362H, BolC9t54127H

RNA processing > messenger ribonucleoparticle (mRNP) export (45):
- BolC2t06059H
- BolC3t19622H
- BolC6t39054H
- BolC6t35279H
- BolC6t37400H
- BolC7t40672H
- BolC1t04869H
- BolC4t24007H
- BolC6t38985H
- BolC7t40641H
- BolC5t35050H
- BolC2t06448H
- BolC9t58113H
- BolC5t30662H
- BolC9t59391H
- BolC6t37281H
- BolC3t13072H
- BolC7t43445H
- BolC9t57615H
- BolC5t34752H
- BolC2t09796H
- BolC4t25550H
- BolC3t16488H
- BolC9t60125H
- BolC3t12665H
- BolC4t26038H
- BolC9t59390H
- BolC1t02963H
- BolC8t52217H
- BolC1t04090H
- BolC9t60138H
- BolC9t57585H
- BolC3t13861H
- BolC4t28220H
- BolC3t21593H
- BolC3t15841H
- BolC1t02931H
- BolC5t33864H
- BolC5t29767H
- BolC1t00195H
- BolC1t01841H
- BolC2t06374H
- BolC2t07298H
- BolC2t07431H
- BolC4t22443H

RNA processing > organelle machinery (204):
BolC1t00157H, BolC1t00650H, BolC1t00804H, BolC1t01250H, BolC1t01369H, BolC1t01474H, BolC1t01935H, BolC1t02005H, BolC1t02595H, BolC1t02814H, BolC1t03063H, BolC1t03066H, BolC1t03247H, BolC1t04150H, BolC1t04907H, BolC1t04971H, BolC1t05021H, BolC1t05586H, BolC1t05912H, BolC2t06742H, BolC2t07755H, BolC2t08014H, BolC2t08326H, BolC2t08455H, BolC2t08592H,
BolC2t09013H, BolC2t09206H, BolC2t10578H, BolC2t11194H, BolC2t11405H, BolC2t11499H, BolC2t11963H, BolC2t12398H, BolC2t12417H, BolC3t12955H, BolC3t12970H, BolC3t13271H, BolC3t13477H, BolC3t14115H, BolC3t14572H, BolC3t14615H, BolC3t14670H, BolC3t14807H, BolC3t16325H, BolC3t16517H, BolC3t16653H, BolC3t17007H, BolC3t17083H, BolC3t17723H, BolC3t17867H,
BolC3t17941H, BolC3t18203H, BolC3t18571H, BolC3t18900H, BolC3t19373H, BolC3t19384H, BolC3t19595H, BolC3t20127H, BolC3t21116H, BolC3t21311H, BolC3t21313H, BolC3t21541H, BolC4t21719H, BolC4t22078H, BolC4t22125H, BolC4t22254H, BolC4t22671H, BolC4t22937H, BolC4t22967H, BolC4t23135H, BolC4t23628H, BolC4t24049H, BolC4t24182H, BolC4t24521H, BolC4t24540H,
BolC4t25645H, BolC4t27102H, BolC4t27774H, BolC4t27902H, BolC4t27916H, BolC4t28076H, BolC4t28207H, BolC5t29229H, BolC5t29261H, BolC5t29370H, BolC5t29491H, BolC5t29554H, BolC5t29668H, BolC5t29706H, BolC5t30104H, BolC5t30110H, BolC5t30304H, BolC5t30371H, BolC5t30523H, BolC5t30968H, BolC5t31597H, BolC5t31696H, BolC5t32017H, BolC5t32018H, BolC5t32728H,
BolC5t32784H, BolC5t32847H, BolC5t32868H, BolC5t33042H, BolC5t33376H, BolC5t33562H, BolC5t33686H, BolC5t33831H, BolC5t33894H, BolC5t33902H, BolC5t34074H, BolC5t34182H, BolC5t34332H, BolC5t34496H, BolC5t34855H, BolC5t34986H, BolC5t34994H, BolC5t35144H, BolC6t35434H, BolC6t36524H, BolC6t36884H, BolC6t36913H, BolC6t36919H, BolC6t37016H, BolC6t37313H,
BolC6t38589H, BolC6t38744H, BolC6t39466H, BolC6t39530H, BolC6t39629H, BolC6t39730H, BolC6t39871H, BolC6t39880H, BolC6t39904H, BolC6t39928H, BolC6t40215H, BolC7t40559H, BolC7t40585H, BolC7t41212H, BolC7t41231H, BolC7t41283H, BolC7t41294H, BolC7t41483H, BolC7t43204H, BolC7t43305H, BolC7t43530H, BolC7t43592H, BolC7t43955H, BolC7t44184H, BolC7t44470H,
BolC7t44704H, BolC7t44986H, BolC7t45001H, BolC7t45209H, BolC7t45254H, BolC7t45291H, BolC7t45480H, BolC7t45571H, BolC7t45868H, BolC7t46276H, BolC8t47014H, BolC8t47607H, BolC8t48095H, BolC8t48364H, BolC8t48586H, BolC8t49098H, BolC8t49199H, BolC8t49924H, BolC8t50035H, BolC8t50483H, BolC8t50895H, BolC8t51020H, BolC8t51204H, BolC8t51426H, BolC8t51430H,
BolC8t51778H, BolC9t52957H, BolC9t53022H, BolC9t53173H, BolC9t53559H, BolC9t53718H, BolC9t54691H, BolC9t54912H, BolC9t55308H, BolC9t55342H, BolC9t57094H, BolC9t57362H, BolC9t57522H, BolC9t58614H, BolC9t58775H, BolC9t58928H, BolC9t59092H, BolC9t59220H, BolC9t59415H, BolC9t59530H, BolC9t59767H, BolC9t60016H, BolC9t60161H, BolSC28t60329H, BolSC28t60433H,
BolSC37t60777H, BolSC45t60885H, BolSC45t60929H, BolSC46t60978H

RNA processing > pre-mRNA splicing (256):
BolC1t00232H, BolC1t00771H, BolC1t01331H, BolC1t01360H, BolC1t01401H, BolC1t01454H, BolC1t01511H, BolC1t01609H, BolC1t01612H, BolC1t02030H, BolC1t02541H, BolC1t02861H, BolC1t02874H, BolC1t03017H, BolC1t03648H, BolC1t03651H, BolC1t03714H, BolC1t04020H, BolC1t04568H, BolC1t04740H, BolC1t04912H, BolC1t05001H, BolC1t05097H, BolC1t05312H, BolC1t05325H,
BolC1t05542H, BolC1t05557H, BolC1t05691H, BolC1t05927H, BolC1t05931H, BolC2t06227H, BolC2t06305H, BolC2t06467H, BolC2t06530H, BolC2t06818H, BolC2t07135H, BolC2t07555H, BolC2t07803H, BolC2t08297H, BolC2t09428H, BolC2t09453H, BolC2t09659H, BolC2t09914H, BolC2t10013H, BolC2t10079H, BolC2t10366H, BolC2t11164H, BolC2t11268H, BolC2t11755H, BolC2t11836H,
BolC2t12187H, BolC2t12393H, BolC3t12672H, BolC3t12849H, BolC3t12947H, BolC3t12953H, BolC3t12974H, BolC3t13140H, BolC3t13465H, BolC3t13618H, BolC3t14196H, BolC3t14262H, BolC3t14296H, BolC3t14298H, BolC3t14345H, BolC3t14585H, BolC3t14815H, BolC3t15183H, BolC3t15244H, BolC3t15439H, BolC3t15917H, BolC3t15990H, BolC3t16013H, BolC3t16040H, BolC3t16042H,
BolC3t16339H, BolC3t16565H, BolC3t16584H, BolC3t16937H, BolC3t17856H, BolC3t18199H, BolC3t18459H, BolC3t18813H, BolC3t19262H, BolC3t19549H, BolC3t19694H, BolC3t19719H, BolC3t19934H, BolC3t20248H, BolC3t20578H, BolC3t20597H, BolC3t20631H, BolC3t20725H, BolC3t20950H, BolC3t21075H, BolC3t21136H, BolC3t21191H, BolC3t21542H, BolC3t21575H, BolC4t21670H,
BolC4t21786H, BolC4t21916H, BolC4t22005H, BolC4t22103H, BolC4t22470H, BolC4t22475H, BolC4t22950H, BolC4t23145H, BolC4t23259H, BolC4t23563H, BolC4t23879H, BolC4t24137H, BolC4t24141H, BolC4t24574H, BolC4t24853H, BolC4t25255H, BolC4t25716H, BolC4t26497H, BolC4t26971H, BolC4t27389H, BolC4t27403H, BolC4t27552H, BolC4t27760H, BolC4t27797H, BolC4t28191H,
BolC4t28406H, BolC4t28477H, BolC4t28541H, BolC5t28963H, BolC5t28999H, BolC5t29013H, BolC5t29049H, BolC5t29296H, BolC5t29468H, BolC5t29482H, BolC5t29534H, BolC5t29535H, BolC5t29633H, BolC5t30004H, BolC5t30077H, BolC5t30253H, BolC5t30615H, BolC5t30657H, BolC5t30689H, BolC5t30713H, BolC5t31004H, BolC5t31068H, BolC5t31194H, BolC5t31397H, BolC5t31678H,
BolC5t32530H, BolC5t32583H, BolC5t32694H, BolC5t33205H, BolC5t33212H, BolC5t33242H, BolC5t33400H, BolC5t33504H, BolC5t34032H, BolC5t34261H, BolC5t34315H, BolC5t34434H, BolC5t34499H, BolC5t34511H, BolC5t34625H, BolC5t34806H, BolC5t35120H, BolC6t35241H, BolC6t36101H, BolC6t36788H, BolC6t37200H, BolC6t37329H, BolC6t37806H, BolC6t38306H, BolC6t39008H,
BolC6t39413H, BolC6t39822H, BolC6t40069H, BolC6t40126H, BolC6t40132H, BolC6t40155H, BolC7t40790H, BolC7t40824H, BolC7t41099H, BolC7t41906H, BolC7t42270H, BolC7t42762H, BolC7t42794H, BolC7t42834H, BolC7t43037H, BolC7t43515H, BolC7t43840H, BolC7t43954H, BolC7t44018H, BolC7t44637H, BolC7t45182H, BolC7t45277H, BolC7t45608H, BolC7t45623H, BolC7t45683H,
BolC7t45921H, BolC7t46300H, BolC7t46325H, BolC7t46334H, BolC8t46853H, BolC8t46880H, BolC8t46891H, BolC8t47034H, BolC8t47098H, BolC8t48621H, BolC8t48946H, BolC8t48947H, BolC8t48998H, BolC8t49302H, BolC8t49715H, BolC8t50064H, BolC8t50486H, BolC8t51252H, BolC8t51296H, BolC8t51339H, BolC8t51386H, BolC8t51488H, BolC8t51834H, BolC8t51957H, BolC8t52462H,
BolC8t52659H, BolC9t53129H, BolC9t53184H, BolC9t53210H, BolC9t53426H, BolC9t53516H, BolC9t53549H, BolC9t53617H, BolC9t53831H, BolC9t53882H, BolC9t54053H, BolC9t54303H, BolC9t54305H, BolC9t54322H, BolC9t55013H, BolC9t55050H, BolC9t55093H, BolC9t55438H, BolC9t56057H, BolC9t56949H, BolC9t57166H, BolC9t57175H, BolC9t57778H, BolC9t58328H, BolC9t58471H,
BolC9t58809H, BolC9t59301H, BolC9t59585H, BolC9t59611H, BolC9t59624H, BolC9t59952H

RNA processing > RNA 3'-end processing (59):
- BolC1t00597H
- BolC1t00926H
- BolC1t01373H
- BolC1t02034H
- BolC1t02460H
- BolC1t03733H
- BolC2t06016H
- BolC2t06560H
- BolC2t07697H
- BolC2t08162H
- BolC2t08196H
- BolC2t08959H
- BolC2t11068H
- BolC2t12463H
- BolC3t13203H
- BolC3t13903H
- BolC3t14056H
- BolC3t14307H
- BolC3t14628H
- BolC3t16397H
- BolC3t18339H
- BolC3t19683H
- BolC3t19931H
- BolC3t20557H
- BolC4t22808H
- BolC4t26249H
- BolC4t26581H
- BolC4t27099H
- BolC4t28030H
- BolC5t29762H
- BolC5t31336H
- BolC5t34557H
- BolC5t34633H
- BolC5t34727H
- BolC6t35419H
- BolC6t36898H
- BolC6t38494H
- BolC6t38495H
- BolC6t38642H
- BolC6t39072H
- BolC6t39831H
- BolC6t39834H
- BolC7t42017H
- BolC7t43708H
- BolC7t43751H
- BolC7t43902H
- BolC7t44909H
- BolC7t44995H
- BolC7t45926H
- BolC8t48623H
- BolC8t49451H
- BolC8t49465H
- BolC8t49885H
- BolC8t51905H
- BolC9t55837H
- BolC9t56139H
- BolC9t56881H
- BolC9t57519H
- BolC9t57849H

RNA processing > RNA surveillance (93):
- BolC2t07327H
- BolC5t34138H
- BolC3t19398H
- BolC1t05536H
- BolC8t51193H
- BolC9t57258H
- BolC7t42399H
- BolC5t30205H
- BolC9t58085H
- BolC1t00925H
- BolC6t36163H
- BolC5t28803H
- BolC6t40113H
- BolC2t06566H
- BolC6t36935H
- BolC6t37931H
- BolC3t19570H
- BolC5t29351H
- BolC2t06416H
- BolC9t54234H
- BolC3t13051H
- BolC5t28966H
- BolC9t58351H
- BolC3t13698H
- BolC1t02314H
- BolC3t21023H
- BolC6t37712H
- BolC1t01096H
- BolC4t28684H
- BolC1t02742H
- BolC4t23775H
- BolC3t19266H
- BolC9t55549H
- BolC3t13771H
- BolC9t52986H
- BolC3t19134H
- BolC5t32851H
- BolC9t57847H
- BolC9t58309H
- BolC9t58717H
- BolC6t37852H
- BolC3t16184H
- BolC1t04154H
- BolC8t49729H
- BolC7t45397H
- BolC4t24242H
- BolC2t09322H
- BolC2t07144H
- BolC4t26308H
- BolC4t24961H
- BolC7t44198H
- BolC8t47137H
- BolC3t13209H
- BolC9t59197H
- BolC6t37041H
- BolC3t19335H
- BolC4t26304H
- BolC1t03409H
- BolC5t34494H
- BolC3t19200H
- BolC6t38177H
- BolC6t37249H
- BolC8t50990H
- BolC4t27671H
- BolC8t47164H
- BolC6t37946H
- BolC4t23275H
- BolC9t55379H
- BolC6t39025H
- BolC9t55109H
- BolC2t07110H
- BolC3t21221H
- BolC6t39999H
- BolC3t13797H
- BolC8t51141H
- BolC3t13502H
- BolC4t26310H
- BolC4t27294H
- BolC6t37714H
- BolC4t26305H
- BolC9t55142H
- BolC7t46030H
- BolC2t08421H
- BolC6t40314H
- BolC9t56494H
- BolC8t51230H
- BolC5t34127H
- BolC8t52916H
- BolC9t58132H
- BolC5t30755H
- BolC3t21057H
- BolC3t13769H
- BolC2t06884H

RNA processing > RNA modification (146):
BolC1t00008H, BolC1t00011H, BolC1t00022H, BolC1t00102H, BolC1t00214H, BolC1t00422H, BolC1t00423H, BolC1t00603H, BolC1t01093H, BolC1t01638H, BolC1t01654H, BolC1t02293H, BolC1t02978H, BolC1t03065H, BolC1t05103H, BolC1t05149H, BolC1t05796H, BolC1t05913H, BolC2t07464H, BolC2t07741H, BolC2t08194H, BolC2t08237H, BolC2t09649H, BolC2t09797H, BolC2t11195H,
BolC2t11366H, BolC2t11379H, BolC2t11381H, BolC3t13156H, BolC3t13361H, BolC3t13895H, BolC3t14207H, BolC3t14305H, BolC3t14372H, BolC3t14438H, BolC3t15370H, BolC3t15374H, BolC3t15610H, BolC3t16117H, BolC3t16404H, BolC3t16451H, BolC3t16526H, BolC3t16882H, BolC3t16905H, BolC3t18293H, BolC3t18296H, BolC3t18299H, BolC3t19715H, BolC4t22158H, BolC4t22243H,
BolC4t23021H, BolC4t23384H, BolC4t23787H, BolC4t24074H, BolC4t25193H, BolC4t25887H, BolC4t26736H, BolC4t27131H, BolC4t28677H, BolC5t28819H, BolC5t28951H, BolC5t29540H, BolC5t29542H, BolC5t30186H, BolC5t30195H, BolC5t30599H, BolC5t30602H, BolC5t30836H, BolC5t32949H, BolC5t33284H, BolC5t34113H, BolC5t34158H, BolC5t34963H, BolC6t35380H, BolC6t35394H,
BolC6t35513H, BolC6t36175H, BolC6t36321H, BolC6t37388H, BolC6t38158H, BolC6t38160H, BolC6t38691H, BolC6t38984H, BolC6t39590H, BolC6t39597H, BolC6t39676H, BolC6t40035H, BolC6t40045H, BolC6t40052H, BolC6t40236H, BolC6t40298H, BolC6t40330H, BolC6t40335H, BolC7t40907H, BolC7t42388H, BolC7t42482H, BolC7t42673H, BolC7t42845H, BolC7t42968H, BolC7t42971H,
BolC7t43675H, BolC7t43871H, BolC7t44069H, BolC7t44300H, BolC7t44403H, BolC7t44719H, BolC7t44822H, BolC7t45202H, BolC7t46489H, BolC7t46624H, BolC8t46840H, BolC8t47358H, BolC8t47816H, BolC8t48034H, BolC8t48733H, BolC8t49008H, BolC8t49283H, BolC8t50081H, BolC8t50544H, BolC8t50763H, BolC8t51644H, BolC8t52142H, BolC8t52143H, BolC8t52461H, BolC8t52808H,
BolC9t53072H, BolC9t53167H, BolC9t53628H, BolC9t54006H, BolC9t55805H, BolC9t55855H, BolC9t56140H, BolC9t56443H, BolC9t56504H, BolC9t57151H, BolC9t57438H, BolC9t57639H, BolC9t58203H, BolC9t58925H, BolC9t58968H, BolC9t59091H, BolC9t59109H, BolC9t59282H, BolC9t60186H, BolC9t60191H, BolSC55t61231H

RNA processing > ribonuclease activities (22):
- BolC1t01550H
- BolC1t01551H
- BolC1t01555H
- BolC2t07297H
- BolC2t09242H
- BolC2t09354H
- BolC3t15232H
- BolC3t16121H
- BolC3t16530H
- BolC3t17773H
- BolC4t22063H
- BolC4t23291H
- BolC4t25747H
- BolC4t26425H
- BolC5t29066H
- BolC5t30581H
- BolC5t33776H
- BolC6t35830H
- BolC7t41127H
- BolC7t42853H
- BolC8t49638H
- BolC9t58115H

RNA processing > RNA chaperone activities (15):
- BolC1t00286H
- BolC1t00615H
- BolC2t11382H
- BolC3t12747H
- BolC3t19665H
- BolC3t21003H
- BolC4t26627H
- BolC5t32116H
- BolC6t38048H
- BolC7t40686H
- BolC7t40917H
- BolC7t42285H
- BolC7t46572H
- BolC8t51748H
- BolC9t57369H

RNA processing > mRNA sequestration (48):
BolC1t02246H, BolC1t04457H, BolC2t06270H, BolC2t06522H, BolC2t08686H, BolC2t12176H, BolC2t12218H, BolC3t12903H, BolC3t13572H, BolC3t15062H, BolC3t15169H, BolC3t17306H, BolC3t21248H, BolC3t21515H, BolC4t22348H, BolC4t28437H, BolC5t28992H, BolC5t29905H, BolC5t32176H, BolC5t33338H, BolC6t35326H, BolC6t35588H, BolC6t36058H, BolC6t38820H, BolC6t38821H,
BolC6t39364H, BolC7t40609H, BolC7t41556H, BolC7t43179H, BolC7t43220H, BolC7t43915H, BolC7t44451H, BolC7t44998H, BolC7t46006H, BolC8t46875H, BolC8t48687H, BolC8t50751H, BolC8t51938H, BolC8t52344H, BolC9t53716H, BolC9t55414H, BolC9t55522H, BolC9t55561H, BolC9t57413H, BolC9t57920H, BolC9t58547H, BolC9t59269H, BolC9t59706H

RNA processing > mRNA silencing (41):
BolC1t02953H, BolC3t17626H, BolC4t23937H, BolC9t53705H, BolC8t50444H, BolC8t48449H, BolC4t25082H, BolC8t47314H, BolC9t58455H, BolC9t58445H, BolC5t32952H, BolC3t17407H, BolC4t28673H, BolC1t04240H, BolC2t09718H, BolC7t46612H, BolC4t25566H, BolC4t28252H, BolC5t32269H, BolC6t40403H, BolC7t42964H, BolC1t02949H, BolC1t01427H, BolC1t03015H, BolC7t44966H,
BolC8t48941H, BolC5t29529H, BolC8t50442H, BolC1t01428H, BolC7t43163H, BolC4t27166H, BolC4t22802H, BolC7t44588H, BolC1t01426H, BolC1t05723H, BolC7t41670H, BolC5t28874H, BolC3t14765H, BolC8t50143H, BolC5t29162H, BolC6t37280H
